A KEGG organism pathway
Organism: Celeribacter ethanolicus (Prokaryotes > Bacteria > Alphaproteobacteria > Celeribacter)
Genes are placed on KEGG's reference pathway by orthology. The organism may not use every step.

## Genes
  CEW89_08125: dihydrofolate reductase [K00287; EC 1.5.1.3]
  CEW89_03425: methyltetrahydrofolate--corrinoid methyltransferase [K00548; EC 2.1.1.13]
  CEW89_06145: methionine synthase I [K00548; EC 2.1.1.13]
  CEW89_08130: thymidylate synthase [K00560; EC 2.1.1.45]
  glyA (CEW89_15810): serine hydroxymethyltransferase [K00600; EC 2.1.2.1]
  glyA (CEW89_18410): serine hydroxymethyltransferase [K00600; EC 2.1.2.1]
  CEW89_19105: 5-formyltetrahydrofolate cyclo-ligase [K01934; EC 6.3.3.2]

The pathway described above: Folate transport and metabolism - Celeribacter ethanolicus
KEGG pathway ceh04981
Class: Organismal Systems > Digestive system
